MapMan bin: RNA processing > RNA modification > N6-threonylcarbamoylation > KEOPS/EKC threonylcarbamoyl-AMP synthase complex > component BUD32
Species: Aquilegia oxysepala
Database: MapMan bin assignment (PLAZA 5.0)
Identifier: 16.5.2.2.2
Parent bin: RNA processing > RNA modification > N6-threonylcarbamoylation > KEOPS/EKC threonylcarbamoyl-AMP synthase complex

Genes assigned to this bin (1):
- Aqoxy2G03435
